Organism: Cucumis sativus L.
Source: MapMan bin assignment (PLAZA 5.0)

Genes assigned to this bin (1):
- CsaV3_UNG208600

MapMan bin: Protein biosynthesis > organelle machinery > mitochondrial ribosome > large ribosomal subunit proteome > component mtRPL16
Identifier: 17.7.1.1.15
Parent bin: Protein biosynthesis > organelle machinery > mitochondrial ribosome > large ribosomal subunit proteome
